Pathway: Carbapenem biosynthesis - Corynebacterium ureicelerivorans
KEGG pathway cuv00332
Organism: Corynebacterium ureicelerivorans (Prokaryotes > Bacteria > Actinomycetota > Corynebacterium)
Projected from a reference pathway through KEGG orthologs, so not all of it need apply to this organism.
Class: Metabolism > Biosynthesis of other secondary metabolites

[Reactions]
* L-Glutamate => L-Glutamyl 5-phosphate. ATP + L-Glutamate <=> ADP + L-Glutamyl 5-phosphate (R00239, EC 2.7.2.11). Catalysed by glutamate 5-kinase: CUREI_08815.
* L-Glutamyl 5-phosphate => L-Glutamate 5-semialdehyde. L-Glutamate 5-semialdehyde + Orthophosphate + NADP+ <=> L-Glutamyl 5-phosphate + NADPH + H+ (R03313, EC 1.2.1.41). Catalysed by glutamate-5-semialdehyde dehydrogenase: CUREI_08805.
